Type IVB secretion/DNA transfer system in Pusillibacter faecalis MM59

Genome GCF_018408705.1 (Clostridia); 1 of 7 orthologous groups present.

- DotG, Type IVB secretion/DNA transfer system protein DotG/IcmE, contains pentapeptide repeats (COG1357): KJS55_RS16375 (WP_213543880.1, 212 aa)
Not found in this genome: DotC (COG6034), DotD (COG6035), DotE (COG6036), DotF (COG6037), DotH (COG6038), DotN (COG6039)
